A KEGG organism pathway
Organism: Bradyrhizobium quebecense (Prokaryotes > Bacteria > Alphaproteobacteria > Bradyrhizobium)
Projected from a reference pathway through KEGG orthologs, so not all of it need apply to this organism.

## Reactions
  Malonyl-CoA + Acyl-carrier protein => Malonyl-[acyl-carrier protein]. Malonyl-CoA + Acyl-carrier protein <=> CoA + Malonyl-[acyl-carrier protein] (R01626, EC 2.3.1.39). Catalysed by [acyl-carrier-protein] S-malonyltransferase: fabD (J4P68_0037175).
  Apo-[acyl-carrier protein] => Acyl-carrier protein. CoA + Apo-[acyl-carrier protein] <=> Adenosine 3',5'-bisphosphate + Acyl-carrier protein (R01625, EC 2.7.8.7). Catalysed by holo-[acyl-carrier protein] synthase: acpS (J4P68_0001830).

## Other genes on the map
  J4P68_0030335: acyl carrier protein [K02078]
  J4P68_0037185: acyl carrier protein [K02078]
  J4P68_0030340: hypothetical protein [K11608; EC 2.3.1.301]

Name of this pathway: Mycolic acid biosynthesis - Bradyrhizobium quebecense
KEGG pathway bqb00074
Class: Metabolism > Lipid metabolism

Mycolic acids are alpha-alkyl, beta-hydroxy long-chain fatty acids, which are essential components of the cell walls of mycobacteria and related bacteria such as Nocardia and Rhodococcus. The structures of mycolic acids are composed of a meromycolic chain and an alpha-branch. Functional groups and carbon chain lengths vary depending on the genus, species and strain levels of bacteria. Corynebacteria also synthesize mycolic acids, called corynomycolic acids, which are shorter and less modified than mycobacterial mycolic acids. In mycobacteria, the biosynthetic pathway starts with de novo synthesis and elongation of fatty acids by FAS I and FAS II, respectively. FAS II products undergo further elongation, desaturation and modification to produce meromycolic acids, while carboxylation of very-long-chain acyl-CoA further elongated by FAS I yields carboxyacyl-CoA (alpha-branch). Mycolic beta-ketoester formed by condensation of the activated meromycolic chain and the carboxylated acyl chain, upon reduction, leads to the mature mycolate, TMM (trehalose monomycolate). Mycolyltransferase (Ag85) then catalyzes the transfer of a mycolate from TMM to the cell wall arabinogalactan and to other TMMs to form mAGP and TDM (trehalose dimycolate), respectively.
